Protein biosynthesis > ribosome biogenesis > large ribosomal subunit (LSU) > LSU proteome > component RPL39
Zoysia japonica ssp. nagirizaki, MapMan bin assignment (PLAZA 5.0)

Identifier: 17.1.2.1.42
Parent bin: Protein biosynthesis > ribosome biogenesis > large ribosomal subunit (LSU) > LSU proteome

Genes assigned to this bin (3):
- Zjn_sc00007.1.g01970.1.am.mkhc
- Zjn_sc00049.1.g01920.1.sm.mkhc
- Zjn_sc00066.1.g02010.1.sm.mkhc
